hydroxyjasmonate sulfate biosynthesis

Organism: Oryza barthii
Source: ObarthiiCyc enzyme list, placed on PMN pathways by enzyme name (computationally predicted pathway/genome database)

Reactions in order:
1. a jasmonate + dioxygen + NADPH + H+ => tuberonic acid + NADP+ + H2O (EC 1.14.13.dl; RXN-10450)
   no enzyme is linked to this step in the database
2. tuberonic acid + 3'-phosphoadenylyl-sulfate => adenosine 3',5'-bisphosphate + a 12-hydroxyjasmonate sulfate + H+ (EC 2.8.2; RXN-10451)
   enzyme: 12-hydroxyjasmonate sulfotransferase, encoded by OBART06G21560, OBART06G09600, OBART02G28140

Genes (3): OBART06G21560, OBART06G09600, OBART02G28140

Identifier: PWY-6235
Synonyms: OHJA sulfate biosynthesis; hydroxyjasmonic acid sulfate biosynthesis
Pathway class: Jasmonate Biosynthesis
Linked pathways: a jasmonate -> jasmonic acid biosynthesis; (-)-jasmonate -> jasmonic acid biosynthesis
Evidence in the reference record: experimental
References: PMID 12637544

Summary (from the reference record of this pathway):
Jasmonates are an important class of compounds, related to jasmonic acid, found in many, if not all, plant species. These compounds may participate in a number of biological processes including resistance to herbivores and some pathogens, senescence, reproductive development, and protection against ozone (reviewed in [PMID 19025383, 16807821, 17513307]). Many different jasmonate precursors and jasmonate derivatives, including trans-12-hydroxyjasmonate (12-OHJA) and a 12-hydroxyjasmonate sulfate (12-OHJA sulfate) have been identified throughout the plant kingdom [PMID 17995915]. No biological activity has been attributed to the sulfated 12-OHJA derivative. Unlike the active compound, methyl JA, a 12-hydroxyjasmonate sulfate does not inhibit germination or root elongation in tomato seedlings [PMID 17995915]. Moreover, this is not likely to be a hydrolyzable storage form of hydroxyjasmonate because the Arabidopsis genome is not predicted to encode sulfatases [PMID 12637544]. The biological relevance of 12-OHJA is more ambiguous. trans-12-hydroxyjasmonate behaves the same as a 12-hydroxyjasmonate sulfate in root growth and germination assays in tomato, suggesting that it is also biologically inactive in that species [PMID 17995915]. However, 12-OHJA can induce tuber formation in potatoes. 12-OHJA also prompts distinct sets of transcriptional changes when compared to other jasmonates in tomato [PMID 17995915]. Neither of these compounds has been functionally characterized in Arabidopsis thaliana. Two enzymes are required for this biological pathway. To date, no hydroxylase capable of catalyzing the formation of trans-12-hydroxyjasmonate or an 11-hydroxyjasmonate have been identified. But, in vitro analyses have led to the indentification of an enzyme, sulfotransferase, capable of acting on both these substrates [PMID 12637544]. As seen with other aspects of the JA biosynthetic pathway, there may be multiple levels of regulation controlling the synthesis of these compounds. For example, transcript levels of the ST2A enzyme are up-regulated by its substrate, trans-12-hydroxyjasmonate indicating a possible feed-forward loop to tightly regulate the level of free 12-OHJA in Arabidopsis thaliana [PMID 12637544].
